1-deoxy-D-xylulose 5-phosphate biosynthesis in Actinomadura rudentiformis

Class: Metabolic intermediate biosynthesis. Proteins placed by automatic annotation (unreviewed entries).

Sub-pathway: 1-deoxy-D-xylulose 5-phosphate from D-glyceraldehyde 3-phosphate and pyruvate
Step 1 of 1: 1-deoxy-D-xylulose-5-phosphate synthase (EC 2.2.1.7). Genes: dxs (F8566_12530, A0A6H9Z4L2)
  D-glyceraldehyde 3-phosphate + pyruvate + H(+) = 1-deoxy-D-xylulose 5-phosphate + CO2 [RHEA:12605]
